A KEGG organism pathway
Organism: Microbacterium betulae (Prokaryotes > Bacteria > Actinomycetota > Microbacterium)
The steps and any description are KEGG's general ones. This genome's genes are matched to them by orthology.

[Reaction sequence 1]
1) L-Aspartate => 4-Phospho-L-aspartate. ATP + L-Aspartate <=> ADP + 4-Phospho-L-aspartate (R00480, EC 2.7.2.4). Catalysed by aspartate kinase: N8K70_05125.
2) 4-Phospho-L-aspartate => L-Aspartate 4-semialdehyde. L-Aspartate 4-semialdehyde + Orthophosphate + NADP+ <=> 4-Phospho-L-aspartate + NADPH + H+ (R02291, EC 1.2.1.11). Catalysed by aspartate-semialdehyde dehydrogenase: N8K70_05130.
3) L-Aspartate 4-semialdehyde => (2S,4S)-4-Hydroxy-2,3,4,5-tetrahydrodipicolinate. L-Aspartate 4-semialdehyde + Pyruvate <=> (2S,4S)-4-Hydroxy-2,3,4,5-tetrahydrodipicolinate + H2O (R10147, EC 4.3.3.7). Catalysed by 4-hydroxy-tetrahydrodipicolinate synthase: N8K70_00875, N8K70_04605, dapA (N8K70_11640).
4) (2S,4S)-4-Hydroxy-2,3,4,5-tetrahydrodipicolinate => 2,3,4,5-Tetrahydrodipicolinate. 2,3,4,5-Tetrahydrodipicolinate + NAD+ + H2O <=> (2S,4S)-4-Hydroxy-2,3,4,5-tetrahydrodipicolinate + NADH + H+ (R04198, EC 1.17.1.8). Catalysed by 4-hydroxy-tetrahydrodipicolinate reductase: N8K70_11680. Alternatively: 2,3,4,5-Tetrahydrodipicolinate + NADP+ + H2O <=> (2S,4S)-4-Hydroxy-2,3,4,5-tetrahydrodipicolinate + NADPH + H+ (R04199, EC 1.17.1.8). Catalysed by 4-hydroxy-tetrahydrodipicolinate reductase: N8K70_11680.
5) 2,3,4,5-Tetrahydrodipicolinate => N-Succinyl-2-L-amino-6-oxoheptanedioate. Succinyl-CoA + 2,3,4,5-Tetrahydrodipicolinate + H2O <=> CoA + N-Succinyl-2-L-amino-6-oxoheptanedioate (R04365, EC 2.3.1.117). Catalysed by 2,3,4,5-tetrahydropyridine-2,6-dicarboxylate N-succinyltransferase: dapD (N8K70_07180).
6) N-Succinyl-2-L-amino-6-oxoheptanedioate <=> N-Succinyl-LL-2,6-diaminoheptanedioate. N-Succinyl-LL-2,6-diaminoheptanedioate + 2-Oxoglutarate <=> N-Succinyl-2-L-amino-6-oxoheptanedioate + L-Glutamate (R04475, EC 2.6.1.17). Catalysed by acetylornithine/N-succinyldiaminopimelate aminotransferase: N8K70_11430; N-succinyldiaminopimelate aminotransferase: N8K70_07320.
7) N-Succinyl-LL-2,6-diaminoheptanedioate => LL-2,6-Diaminoheptanedioate. N-Succinyl-LL-2,6-diaminoheptanedioate + H2O <=> Succinate + LL-2,6-Diaminoheptanedioate (R02734, EC 3.5.1.18). Catalysed by succinyl-diaminopimelate desuccinylase: dapE (N8K70_07185).
8) LL-2,6-Diaminoheptanedioate <=> meso-2,6-Diaminoheptanedioate (R02735, EC 5.1.1.7). Catalysed by diaminopimelate epimerase: dapF (N8K70_11585).
9) meso-2,6-Diaminoheptanedioate => L-Lysine. meso-2,6-Diaminoheptanedioate <=> L-Lysine + CO2 (R00451, EC 4.1.1.20). Catalysed by diaminopimelate decarboxylase: lysA (N8K70_12150).

[Further reactions]
* 2-Oxoadipate <=> L-2-Aminoadipate. L-2-Aminoadipate + 2-Oxoglutarate <=> 2-Oxoadipate + L-Glutamate (R01939, EC 2.6.1.39). Catalysed by 2-aminoadipate transaminase: N8K70_13260.
* meso-2,6-Diaminoheptanedioate => UDP-N-acetylmuramoyl-L-alanyl-gamma-D-glutamyl-meso-2,6-diaminopimelate. ATP + UDP-N-acetylmuramoyl-L-alanyl-D-glutamate + meso-2,6-Diaminoheptanedioate <=> ADP + Orthophosphate + UDP-N-acetylmuramoyl-L-alanyl-gamma-D-glutamyl-meso-2,6-diaminopimelate (R02788, EC 6.3.2.13). Catalysed by UDP-N-acetylmuramoyl-L-alanyl-D-glutamate--2,6-diaminopimelate ligase: N8K70_06855, N8K70_11950.
* UDP-N-acetylmuramoyl-L-alanyl-gamma-D-glutamyl-meso-2,6-diaminopimelate => UDP-N-acetylmuramoyl-L-alanyl-D-glutamyl-6-carboxy-L-lysyl-D-alanyl-D-alanine. ATP + UDP-N-acetylmuramoyl-L-alanyl-gamma-D-glutamyl-meso-2,6-diaminopimelate + D-Alanyl-D-alanine <=> ADP + Orthophosphate + UDP-N-acetylmuramoyl-L-alanyl-D-glutamyl-6-carboxy-L-lysyl-D-alanyl-D-alanine (R04617, EC 6.3.2.10). Catalysed by UDP-N-acetylmuramoyl-tripeptide--D-alanyl-D-alanine ligase: N8K70_10655.
* L-Homoserine <=> L-Aspartate 4-semialdehyde. L-Homoserine + NAD+ <=> L-Aspartate 4-semialdehyde + NADH + H+ (R01773, EC 1.1.1.3). Catalysed by homoserine dehydrogenase: N8K70_12145.
* L-Homoserine <=> L-Aspartate 4-semialdehyde. L-Homoserine + NADP+ <=> L-Aspartate 4-semialdehyde + NADPH + H+ (R01775, EC 1.1.1.3). Catalysed by homoserine dehydrogenase: N8K70_12145.

This pathway is Lysine biosynthesis - Microbacterium betulae.
KEGG pathway mbet00300
Class: Metabolism > Amino acid metabolism

[Modules complete in this genome]
* Lysine biosynthesis, succinyl-DAP pathway, aspartate => lysine (M00016)
